Organism: Pedobacter frigiditerrae. Proteins placed by automatic annotation (unreviewed entries).

Member: molybdopterin adenylyltransferase (EC 2.7.7.75). Genes: EZ428_12675 (A0A4V2MIE6)
  molybdopterin + ATP + H(+) = adenylyl-molybdopterin + diphosphate [RHEA:31331]
Member: molybdopterin molybdotransferase (EC 2.10.1.1). Genes: EZ428_12700 (A0A4R0MSY5)
  adenylyl-molybdopterin + molybdate = Mo-molybdopterin + AMP + H(+) [RHEA:35047]
Member: GTP 3',8-cyclase (EC 4.1.99.22). Genes: moaA (EZ428_12705, A0A4R0MVB6)
  GTP + AH2 + S-adenosyl-L-methionine = (8S)-3',8-cyclo-7,8-dihydroguanosine 5'-triphosphate + 5'-deoxyadenosine + L-methionine + A + H(+) [RHEA:49576]

Pathway: molybdopterin biosynthesis (cofactor biosynthesis) in Pedobacter frigiditerrae.
